A KEGG organism pathway
Organism: Rhodobacteraceae bacterium SC52 (Prokaryotes > Bacteria > Alphaproteobacteria > unclassified Paracoccaceae)
Derived from the reference map by orthology, which does not show that the pathway is active here.
Only part of this genome's gene assignments is listed here.

## Interactions and regulation (reference wiring, genes placed by orthology)
Key: -> activation, -| inhibition, => induced expression, =| repressed expression, --- binding, -+- dissociation, ..> indirect effect, -/- lost interaction, ... state change.
Orthophosphate is linked to G5B39_11960 [phoR] (relation type not given)
G5B39_11960 [phoR] -> phoB (phosphorylation)
Nitrogen is linked to G5B39_10740 [glnL] and G5B39_10730 [ntrY] (relation type not given)
Succinate/(S)-Malate/L-Aspartate is linked to G5B39_08600 [dctB]/G5B39_11725 [dctB]/G5B39_16335 [dctB] (relation type not given)
G5B39_08190 [pleD] is linked to 3',5'-Cyclic diGMP (relation type not given)

## Genes
G5B39_18330: nucleotide sugar dehydrogenase [K00066; EC 1.1.1.132]
ccoN (G5B39_12715): cytochrome-c oxidase, cbb3-type subunit I [K00404; EC 7.1.1.9]
ccoO (G5B39_12710): cytochrome c oxidase cbb3-type subunit II [K00405]
ccoP (G5B39_12700): cytochrome c oxidase cbb3-type subunit III [K00406]
G5B39_12705: cbb3-type cytochrome c oxidase subunit 3 [K00407]
petA (G5B39_05615): ubiquinol-cytochrome c reductase iron-sulfur subunit [K00411; EC 7.1.1.8]
petA (G5B39_18295): ubiquinol-cytochrome c reductase iron-sulfur subunit [K00411; EC 7.1.1.8]
cydX (G5B39_07020): cytochrome bd-I oxidase subunit CydX [K00424; EC 7.1.1.7]
G5B39_07030: cytochrome bd-I ubiquinol oxidase subunit CydA [K00425; EC 7.1.1.7]
cydB (G5B39_07025): cytochrome d ubiquinol oxidase subunit II [K00426; EC 7.1.1.7]
G5B39_00375: acetyl-CoA C-acetyltransferase [K00626; EC 2.3.1.9]
G5B39_03550: acetyl-CoA C-acyltransferase [K00626; EC 2.3.1.9]
G5B39_06890: acetyl-CoA C-acetyltransferase [K00626; EC 2.3.1.9]
G5B39_05280: [protein-PII] uridylyltransferase [K00990; EC 2.7.7.59]
glnA (G5B39_06950): type I glutamate--ammonia ligase [K01915; EC 6.3.1.2]
G5B39_08540: glutamine synthetase [K01915; EC 6.3.1.2]
G5B39_14155: glutamine synthetase [K01915; EC 6.3.1.2]
glnT (G5B39_16775): type III glutamate--ammonia ligase [K01915; EC 6.3.1.2]
G5B39_17215: sugar transporter [K01991]
G5B39_10855: heme A synthase [K02259; EC 1.17.99.9]
dnaA (G5B39_02295): chromosomal replication initiator protein [K02313]
G5B39_08190: diguanylate cyclase [K02488; EC 2.7.7.65]
motA (G5B39_02090): chemotaxis protein MotA [K02556]
G5B39_11130: DegQ family serine endoprotease [K04771; EC 3.4.21.107]
uraH (G5B39_13650): hydroxyisourate hydrolase [K07127; EC 3.5.2.17]
msrP (G5B39_03835): methionine sulfoxide reductase catalytic subunit [K07147; EC 1.8.-.-]
G5B39_11960: two-component sensor histidine kinase [K07636; EC 2.7.13.3]
G5B39_06670: sensor histidine kinase [K07649; EC 2.7.13.3]
phoB (G5B39_07420): two-component system, OmpR family, phosphate regulon response regulator PhoB [K07657]
G5B39_10740: PAS domain-containing sensor histidine kinase [K07708; EC 2.7.13.3]
G5B39_06650: tripartite tricarboxylate transporter permease [K07793]
G5B39_18160: copper-binding protein [K07810]
G5B39_02775: c-type cytochrome [K08738]
G5B39_08600: sensor histidine kinase [K10125; EC 2.7.13.3]
G5B39_11725: sensor histidine kinase [K10125; EC 2.7.13.3]
G5B39_16335: sensor histidine kinase [K10125; EC 2.7.13.3]
G5B39_10200: TRAP transporter substrate-binding protein [K11688]
G5B39_14830: TRAP transporter substrate-binding protein [K11688]
G5B39_08920: TRAP transporter small permease [K11689]
G5B39_11530: TRAP transporter small permease subunit [K11689]
G5B39_16320: TRAP transporter small permease [K11689]
G5B39_01205: TRAP transporter large permease subunit [K11690]
G5B39_14840: TRAP transporter large permease [K11690]
G5B39_12375: response regulator [K13587; EC 2.7.13.3]
G5B39_10730: PAS domain-containing sensor histidine kinase [K13598; EC 2.7.13.3]
puhA (G5B39_10025): photosynthetic reaction center H subunit [K13991]
mprF (G5B39_06680): bifunctional lysylphosphatidylglycerol flippase\/synthetase MprF [K14205; EC 2.3.2.3]
G5B39_01630: ActS\/PrrB\/RegB family redox-sensitive histidine kinase [K15011; EC 2.7.13.3]
msrQ (G5B39_03840): methionine sulfoxide reductase heme-binding subunit [K17247]
G5B39_16365: response regulator [K20974; EC 2.7.13.3]
G5B39_16550: response regulator [K20975; EC 2.7.13.3]
G5B39_00110: low molecular weight phosphotyrosine protein phosphatase [K25307; EC 3.1.3.48]

Name of this pathway: Two-component system - Rhodobacteraceae bacterium SC52
KEGG pathway faq02020
Class: Environmental Information Processing > Signal transduction
